Organism: Desulfobulbus oralis. Proteins placed by automatic annotation (unreviewed entries).

Member: pyruvate, water dikinase (EC 2.7.9.2). Genes: CAY53_11495 (A0A2L1GQQ6), CAY53_09310 (A0A2L1GRQ3)
  pyruvate + ATP + H2O = phosphoenolpyruvate + AMP + phosphate + 2 H(+) [RHEA:11364]
Member: glucose-6-phosphate isomerase (EC 5.3.1.9). Genes: pgi (CAY53_04485, A0A2L1GMF4)
  alpha-D-glucose 6-phosphate = beta-D-fructose 6-phosphate [RHEA:11816]
Member: triose-phosphate isomerase (EC 5.3.1.1). Genes: CAY53_03755 (A0A2L1GM69), tpiA (CAY53_12110, A0A2L1GR26)
  D-glyceraldehyde 3-phosphate = dihydroxyacetone phosphate [RHEA:18585]

Pathway: gluconeogenesis (carbohydrate biosynthesis) in Desulfobulbus oralis.
